# ABC transporters - Sulfitobacter mediterraneus
KEGG pathway smed02010
Organism: Sulfitobacter mediterraneus (Prokaryotes > Bacteria > Alphaproteobacteria > Sulfitobacter)
Projected from a reference pathway through KEGG orthologs, so not all of it need apply to this organism.
Class: Environmental Information Processing > Membrane transport

The ATP-binding cassette (ABC) transporters form one of the largest known protein families, and are widespread in bacteria, archaea, and eukaryotes. They couple ATP hydrolysis to active transport of a wide variety of substrates such as ions, sugars, lipids, sterols, peptides, proteins, and drugs. The structure of a prokaryotic ABC transporter usually consists of three components; typically two integral membrane proteins each having six transmembrane segments, two peripheral proteins that bind and hydrolyze ATP, and a periplasmic (or lipoprotein) substrate-binding protein. Many of the genes for the three components form operons as in fact observed in many bacterial and archaeal genomes. On the other hand, in a typical eukaryotic ABC transporter, the membrane spanning protein and the ATP-binding protein are fused, forming a multi-domain protein with the membrane-spanning domain (MSD) and the nucleotide-binding domain (NBD).

Interactions and regulation (reference wiring, genes placed by orthology)
  Key: -> activation, -| inhibition, => induced expression, =| repressed expression, --- binding, -+- dissociation, ..> indirect effect, -/- lost interaction, ... state change.
  Orthophosphate is linked to the complex of JNX03_04645 [pstB] + pstA + pstC + JNX03_04660 [pstS]/JNX03_13210 [pstS] (relation type not given)
  Tungstate is linked to the complex of JNX03_10310 [tupC] + JNX03_10315 [tupB] + JNX03_10305 [tupA] (relation type not given)
  L-Glutamine is linked to JNX03_15905 [glnQ] (relation type not given)
  Orthophosphoric monoester is linked to the complex of phnC + phnE + phnD (relation type not given)
  Capsular polysaccharide is linked to the complex of JNX03_13715 [kpsM] + JNX03_08975 [kpsT] + JNX03_08980 [kpsE]/JNX03_13720 [kpsE] (relation type not given)
  Taurine is linked to the complex of JNX03_11905 [tauB] + JNX03_11900 [tauC] + JNX03_11910 [tauA] (relation type not given)
  Spermidine/Putrescine is linked to the complex of JNX03_10145 [potA]/JNX03_17520 [potA] + JNX03_10140 [potB]/JNX03_17525 [potB] + JNX03_10135 [potC]/JNX03_17530 [potC] + JNX03_10150 [potD]/JNX03_17535 [potD] (relation type not given)
  Thiamine is linked to the complex of JNX03_12760 [thiQ] + JNX03_12765 [thiP] + JNX03_12770 [thiB] (relation type not given)
  Fe3+ is linked to the complex of JNX03_06065 [afuC] + JNX03_15175 [afuB] + JNX03_02385 [afuA]/JNX03_15185 [afuA] (relation type not given)
  Molybdate is linked to the complex of modC + modB + modA (relation type not given)
  L-Amino acid is linked to the complex of JNX03_10500 [aapP] + JNX03_10505 [aapM] + JNX03_10510 [aapQ] + JNX03_10515 [aapJ] (relation type not given)
  Lipoprotein is linked to the complex of JNX03_07675 [lolD] + JNX03_07680 [lolC_E_F] (relation type not given)
  Putrescine is linked to the complex of JNX03_14155 [potI] + JNX03_14145 [potG] + JNX03_14140 [potF] + JNX03_14150 [potH] (relation type not given)
  Lipopolysaccharide is linked to the complex of lptB + lptG + lptF (relation type not given)
  Heme is linked to the complex of ccmA + ccmB + JNX03_01975 [ccmC] (relation type not given)
  Maltose/Maltodextrin is linked to ugpC group (ugpC, JNX03_02280 [malK], JNX03_16865 [malK], JNX03_17365 [malK], JNX03_07115 [msmX], JNX03_08595 [msmX], JNX03_08600 [msmX], JNX03_16150 [msmX], JNX03_16860 [msmX]) (relation type not given)
  Betaine/Choline/L-Proline is linked to the complex of choV/JNX03_18545 [proV] + choW/JNX03_18550 [proW] + JNX03_02510 [proX]/JNX03_18540 [proX] (relation type not given)
  Betaine/Choline/L-Proline is linked to the complex of JNX03_15945 [opuA] + JNX03_15940 [opuBD]/JNX03_15950 [opuBD] + JNX03_15955 [opuC] (relation type not given)
  Galactose oligosaccharide/Cyclomaltodextrin/Maltodextrin is linked to ugpC group (relation type not given)
  L-Valine/L-Leucine/L-Isoleucine is linked to the complex of JNX03_01045 [livF] group (JNX03_01045 [livF], JNX03_02705 [livF], JNX03_04735 [livF], JNX03_13035 [livF], JNX03_15165 [livF], JNX03_19555 [livF], JNX03_19690 [livF], JNX03_20340 [livF]) + JNX03_01040 [livG] group (JNX03_01040 [livG], JNX03_02710 [livG], JNX03_04730 [livG], JNX03_13030 [livG], JNX03_15145 [livG], JNX03_19550 [livG], JNX03_19695 [livG], JNX03_20335 [livG]) + JNX03_01055 [livM] group (JNX03_01055 [livM], JNX03_04745 [livM], JNX03_13025 [livM], JNX03_15155 [livM], JNX03_19545 [livM], JNX03_19700 [livM], JNX03_20330 [livM]) + JNX03_01050 [livH] group (JNX03_01050 [livH], JNX03_02720 [livH], JNX03_04740 [livH], JNX03_13020 [livH], JNX03_15150 [livH], JNX03_19540 [livH], JNX03_19705 [livH], JNX03_20325 [livH]) + JNX03_01035 [livK] group (JNX03_01035 [livK], JNX03_02725 [livK], JNX03_04725 [livK], JNX03_13040 [livK], JNX03_15160 [livK], JNX03_19535 [livK], JNX03_19710 [livK], JNX03_20320 [livK]) (relation type not given)
  Melibiose/Raffinose/Isomaltotriose is linked to the complex of JNX03_07115 [msmX] group (ugpC, JNX03_07115 [msmX], JNX03_08595 [msmX], JNX03_08600 [msmX], JNX03_16150 [msmX], JNX03_16860 [msmX]) + JNX03_17375 [msmG] + JNX03_07105 [msmF]/JNX03_08260 [msmF]/JNX03_17380 [msmF] + JNX03_08255 [msmE]/JNX03_17385 [msmE] (relation type not given)
  Mannitol/D-Sorbitol is linked to the complex of ugpC group + JNX03_02285 [smoG] + JNX03_02290 [smoF] + JNX03_02295 [smoE] (relation type not given)
  Urea is linked to the complex of JNX03_17250 [urtD] + JNX03_17245 [urtC] + JNX03_17240 [urtB] + JNX03_17225 [urtA]/JNX03_17235 [urtA] (relation type not given)
  Sucrose/Maltose/alpha,alpha-Trehalose is linked to JNX03_07115 [msmX] group (relation type not given)
  Dipeptide/Heme/5-Aminolevulinate is linked to the complex of JNX03_20205 [dppF] + JNX03_20200 [dppD] + JNX03_20195 [dppC] + JNX03_20190 [dppB] + JNX03_20185 [dppA] (relation type not given)
  alpha,alpha-Trehalose/Maltose is linked to JNX03_02280 [malK] group (ugpC, JNX03_02280 [malK], JNX03_16865 [malK], JNX03_17365 [malK]) (relation type not given)
  Cellobiose is linked to JNX03_07115 [msmX] group (relation type not given)
  alpha-1,5-L-Arabinobiose/alpha-1,5-L-Arabinotriose/alpha-1,5-L-Arabinotetraose is linked to JNX03_07115 [msmX] group (relation type not given)
  Chitobiose is linked to the complex of JNX03_07100 [dasC] + JNX03_07115 [msmX] group (relation type not given)
  D-Glucose/D-Mannose is linked to the complex of JNX03_07115 [msmX] group + JNX03_00990 [gtsC]/JNX03_08265 [gtsC] + JNX03_00995 [gtsB] + JNX03_01000 [gtsA] (relation type not given)
  Adenosine/Inosine/Uridine is linked to the complex of JNX03_17785 [bmpA]/JNX03_17875 [bmpA]/JNX03_18190 [bmpA] + JNX03_17790 [nupC]/JNX03_17890 [nupC]/JNX03_18175 [nupC] + JNX03_17800 [nupA]/JNX03_17880 [nupA]/JNX03_18185 [nupA] + JNX03_17795 [nupB]/JNX03_17885 [nupB]/JNX03_18180 [nupB] (relation type not given)
  Zinc cation is linked to the complex of JNX03_02630 [znuC] + JNX03_02625 [znuB] + JNX03_02640 [znuA] (relation type not given)
  Zinc cation/Manganese/Fe2+ is linked to the complex of JNX03_15050 [troB] + JNX03_15060 [troD] + JNX03_15055 [troC] + JNX03_15045 [troA] (relation type not given)
  AI-2/D-Ribose/D-Xylose is linked to the complex of JNX03_16960 [rbsA]/JNX03_17305 [rbsA] + JNX03_16955 [rbsC]/JNX03_17295 [rbsC]/JNX03_17300 [rbsC] + JNX03_16950 [rbsB]/JNX03_17310 [rbsB] (relation type not given)
  D-Galactofuranose is linked to the complex of JNX03_01660 [ytfQ] + JNX03_01665 [ytfR] + JNX03_01670 [ytfT]/JNX03_01675 [ytfT] (relation type not given)
  Biotin is linked to the complex of JNX03_11635 [bioN] + JNX03_11640 [bioM] + JNX03_11630 [bioY] (relation type not given)
  Biotin is linked to JNX03_11630 [bioY] (relation type not given)
  Glycerol is linked to the complex of JNX03_12395 [glpS] + JNX03_12380 [glpQ] + JNX03_12385 [glpP] + JNX03_12400 [glpV] + JNX03_12390 [glpT] (relation type not given)

Genes
  JNX03_10305: substrate-binding domain-containing protein [K05772]
  JNX03_10315: ABC transporter permease [K05773]
  JNX03_10310: ATP-binding cassette domain-containing protein [K06857; EC 7.3.2.6]
  JNX03_11910: ABC transporter substrate-binding protein [K15551]
  JNX03_11900: ABC transporter permease subunit [K15552]
  JNX03_11905: ABC transporter ATP-binding protein [K10831; EC 7.6.2.7]
  modA (JNX03_00485): molybdate ABC transporter substrate-binding protein [K02020]
  modB (JNX03_00480): molybdate ABC transporter permease subunit [K02018]
  modC (JNX03_00475): molybdenum ABC transporter ATP-binding protein [K02017; EC 7.3.2.5]
  JNX03_02385: ABC transporter substrate-binding protein [K02012]
  JNX03_15185: Fe(3+) ABC transporter substrate-binding protein [K02012]
  JNX03_15175: iron ABC transporter permease [K02011]
  JNX03_06065: ABC transporter ATP-binding protein [K02010; EC 7.2.2.7]
  JNX03_12770: thiamine ABC transporter substrate binding subunit [K02064]
  JNX03_12765: thiamine/thiamine pyrophosphate ABC transporter permease ThiP [K02063]
  JNX03_12760: ATP-binding cassette domain-containing protein [K02062; EC 7.6.2.15]
  JNX03_10150: extracellular solute-binding protein [K11069]
  JNX03_17535: extracellular solute-binding protein [K11069]
  JNX03_10135: ABC transporter permease subunit [K11070]
  JNX03_17530: ABC transporter permease [K11070]
  JNX03_10140: ABC transporter permease [K11071]
  JNX03_17525: ABC transporter permease [K11071]
  JNX03_10145: ABC transporter ATP-binding protein [K11072; EC 7.6.2.11]
  JNX03_17520: ABC transporter ATP-binding protein [K11072; EC 7.6.2.11]
  JNX03_14140: polyamine ABC transporter substrate-binding protein [K11073]
  JNX03_14155: ABC transporter permease subunit [K11074]
  JNX03_14150: ABC transporter permease subunit [K11075]
  JNX03_14145: ABC transporter ATP-binding protein [K11076; EC 7.6.2.16]
  JNX03_02510: choline ABC transporter substrate-binding protein [K02002]
  JNX03_18540: ABC transporter substrate-binding protein [K02002]
  choW (JNX03_02515): choline ABC transporter permease subunit [K02001]
  JNX03_18550: ABC transporter permease subunit [K02001]
  choV (JNX03_02520): choline ABC transporter ATP-binding protein [K02000; EC 7.6.2.9]
  JNX03_18545: betaine/proline/choline family ABC transporter ATP-binding protein [K02000; EC 7.6.2.9]
  JNX03_15955: glycine betaine ABC transporter substrate-binding protein [K05845]
  JNX03_15940: ABC transporter permease [K05846]
  JNX03_15950: ABC transporter permease [K05846]
  JNX03_15945: ABC transporter ATP-binding protein [K05847; EC 7.6.2.9]
  JNX03_02280: ABC transporter ATP-binding protein [K10111; EC 7.5.2.-]
  ugpC (JNX03_08270): sn-glycerol-3-phosphate ABC transporter ATP-binding protein UgpC [K10111; EC 7.5.2.-]
  ugpC (JNX03_16765): sn-glycerol-3-phosphate ABC transporter ATP-binding protein UgpC [K10111; EC 7.5.2.-]
  JNX03_16865: ABC transporter ATP-binding protein [K10111; EC 7.5.2.-]
  JNX03_17365: ABC transporter ATP-binding protein [K10111; EC 7.5.2.-]
  ugpC (JNX03_00985): sn-glycerol-3-phosphate ABC transporter ATP-binding protein UgpC [K10112; EC 7.5.2.-]
  JNX03_07115: ABC transporter ATP-binding protein [K10112; EC 7.5.2.-]
  JNX03_08595: ABC transporter ATP-binding protein [K10112; EC 7.5.2.-]
  JNX03_08600: ABC transporter ATP-binding protein [K10112; EC 7.5.2.-]
  JNX03_16150: ABC transporter ATP-binding protein [K10112; EC 7.5.2.-]
  JNX03_16860: ABC transporter ATP-binding protein [K10112; EC 7.5.2.-]
  ugpC (JNX03_17095): sn-glycerol-3-phosphate ABC transporter ATP-binding protein UgpC [K10112; EC 7.5.2.-]
  JNX03_08255: carbohydrate ABC transporter substrate-binding protein [K10117]
  JNX03_17385: carbohydrate ABC transporter substrate-binding protein [K10117]
  JNX03_07105: sugar ABC transporter permease [K10118]
  JNX03_08260: sugar ABC transporter permease [K10118]
  JNX03_17380: sugar ABC transporter permease [K10118]
  JNX03_17375: carbohydrate ABC transporter permease [K10119]
  JNX03_02295: sugar ABC transporter substrate-binding protein [K10227]
  JNX03_02290: sugar ABC transporter permease [K10228]
  JNX03_02285: carbohydrate ABC transporter permease [K10229]
  JNX03_07100: carbohydrate ABC transporter permease [K17331]
  JNX03_17785: BMP family ABC transporter substrate-binding protein [K07335]
  JNX03_17875: BMP family protein [K07335]
  JNX03_18190: BMP family ABC transporter substrate-binding protein [K07335]
  JNX03_17795: ABC transporter permease [K23535]
  JNX03_17885: ABC transporter permease [K23535]
  JNX03_18180: ABC transporter permease [K23535]
  JNX03_17790: ABC transporter permease [K23536]
  JNX03_17890: ABC transporter permease [K23536]
  JNX03_18175: ABC transporter permease [K23536]
  JNX03_17800: ABC transporter ATP-binding protein [K23537]
  JNX03_17880: ABC transporter ATP-binding protein [K23537]
  JNX03_18185: ABC transporter ATP-binding protein [K23537]
  JNX03_01000: carbohydrate ABC transporter substrate-binding protein [K17315]
  JNX03_00995: sugar ABC transporter permease [K17316]
  JNX03_00990: carbohydrate ABC transporter permease [K17317]
  JNX03_08265: carbohydrate ABC transporter permease [K17317]
  JNX03_16950: substrate-binding domain-containing protein [K10439]
  JNX03_17310: ABC transporter substrate-binding protein [K10439]
  JNX03_16955: ABC transporter permease [K10440]
  JNX03_17295: ABC transporter permease [K10440]
  JNX03_17300: ABC transporter permease [K10440]
  JNX03_16960: sugar ABC transporter ATP-binding protein [K10441; EC 7.5.2.7]
  JNX03_17305: sugar ABC transporter ATP-binding protein [K10441; EC 7.5.2.7]
  JNX03_01660: ABC transporter substrate-binding protein [K23508]
  JNX03_01670: ABC transporter permease [K23509]
  JNX03_01675: ABC transporter permease [K23509]
  JNX03_01665: sugar ABC transporter ATP-binding protein [K10820; EC 7.5.2.9]
  JNX03_12400: carbohydrate ABC transporter substrate-binding protein [K17321]
  JNX03_12385: sugar ABC transporter permease [K17322]
  JNX03_12380: carbohydrate ABC transporter permease [K17323]
  JNX03_12395: ABC transporter ATP-binding protein [K17324]
  JNX03_12390: ABC transporter ATP-binding protein [K17325]
  JNX03_04660: substrate-binding domain-containing protein [K02040]
  JNX03_13210: substrate-binding domain-containing protein [K02040]
  pstC (JNX03_04655): phosphate ABC transporter permease subunit PstC [K02037]
  pstA (JNX03_04650): phosphate ABC transporter permease PstA [K02038]
  JNX03_04645: phosphate ABC transporter ATP-binding protein [K02036; EC 7.3.2.1]
  phnD (JNX03_04505): phosphate/phosphite/phosphonate ABC transporter substrate-binding protein [K02044]
  phnE (JNX03_04515): phosphonate ABC transporter, permease protein PhnE [K02042]
  phnE (JNX03_04520): phosphonate ABC transporter, permease protein PhnE [K02042]
  phnC (JNX03_04510): phosphonate ABC transporter ATP-binding protein [K02041; EC 7.3.2.2]
  JNX03_15905: amino acid ABC transporter ATP-binding protein [K10038; EC 7.4.2.1]
  JNX03_10515: amino acid ABC transporter substrate-binding protein [K09969]
  JNX03_10510: ABC transporter permease subunit [K09970]
  JNX03_10505: amino acid ABC transporter permease [K09971]
  JNX03_10500: amino acid ABC transporter ATP-binding protein [K09972; EC 7.4.2.1]
  JNX03_01035: substrate-binding domain-containing protein [K01999]
  JNX03_02725: substrate-binding protein [K01999]
  JNX03_04725: ABC transporter substrate-binding protein [K01999]
  JNX03_13040: ABC transporter substrate-binding protein [K01999]
  JNX03_15160: ABC transporter substrate-binding protein [K01999]
  JNX03_19535: ABC transporter substrate-binding protein [K01999]
  JNX03_19710: branched-chain amino acid ABC transporter substrate-binding protein [K01999]
  JNX03_20320: ABC transporter substrate-binding protein [K01999]
  JNX03_01050: branched-chain amino acid ABC transporter permease [K01997]
  JNX03_02720: branched-chain amino acid ABC transporter permease [K01997]
  JNX03_04740: branched-chain amino acid ABC transporter permease [K01997]
  JNX03_13020: branched-chain amino acid ABC transporter permease [K01997]
  JNX03_15150: branched-chain amino acid ABC transporter permease [K01997]
  JNX03_19540: branched-chain amino acid ABC transporter permease [K01997]
  JNX03_19705: branched-chain amino acid ABC transporter permease [K01997]
  JNX03_20325: branched-chain amino acid ABC transporter permease [K01997]
  JNX03_01055: branched-chain amino acid ABC transporter permease [K01998]
  JNX03_04745: branched-chain amino acid ABC transporter permease [K01998]
  JNX03_13025: branched-chain amino acid ABC transporter permease [K01998]
  JNX03_15155: branched-chain amino acid ABC transporter permease [K01998]
  JNX03_19545: branched-chain amino acid ABC transporter permease [K01998]
  JNX03_19700: branched-chain amino acid ABC transporter permease [K01998]
  JNX03_20330: branched-chain amino acid ABC transporter permease [K01998]
  JNX03_01040: ABC transporter ATP-binding protein [K01995]
  JNX03_02710: ABC transporter ATP-binding protein [K01995]
  JNX03_04730: ABC transporter ATP-binding protein [K01995]
  JNX03_13030: ABC transporter ATP-binding protein [K01995]
  JNX03_15145: ABC transporter ATP-binding protein [K01995]
  JNX03_19550: ABC transporter ATP-binding protein [K01995]
  JNX03_19695: ABC transporter ATP-binding protein [K01995]
  JNX03_20335: ABC transporter ATP-binding protein [K01995]
  JNX03_01045: ABC transporter ATP-binding protein [K01996]
  JNX03_02705: ABC transporter ATP-binding protein [K01996]
  JNX03_04735: ABC transporter ATP-binding protein [K01996]
  JNX03_13035: ABC transporter ATP-binding protein [K01996]
  JNX03_15165: ABC transporter ATP-binding protein [K01996]
  JNX03_19555: ABC transporter ATP-binding protein [K01996]
  JNX03_19690: ABC transporter ATP-binding protein [K01996]
  JNX03_20340: ABC transporter ATP-binding protein [K01996]
  JNX03_17225: substrate-binding domain-containing protein [K11959]
  JNX03_17235: transporter substrate-binding protein [K11959]
  JNX03_17240: branched-chain amino acid ABC transporter permease [K11960]
  JNX03_17245: branched-chain amino acid ABC transporter permease [K11961]
  JNX03_17250: ATP-binding cassette domain-containing protein [K11962]
  JNX03_20185: peptide ABC transporter substrate-binding protein [K12368]
  JNX03_20190: ABC transporter permease [K12369]
  JNX03_20195: ABC transporter permease [K12370]
  JNX03_20200: ABC transporter ATP-binding protein [K12371]
  JNX03_20205: ABC transporter ATP-binding protein [K12372]
  JNX03_11520: ABC transporter substrate-binding protein [K13893]
  JNX03_11515: microcin C ABC transporter permease YejB [K13894]
  JNX03_11510: ABC transporter permease [K13895]
  JNX03_11505: ABC transporter ATP-binding protein [K13896]
  JNX03_02640: zinc ABC transporter substrate-binding protein [K09815]
  JNX03_02625: metal ABC transporter permease [K09816]
  JNX03_02630: metal ABC transporter ATP-binding protein [K09817; EC 7.2.2.20]
  JNX03_15045: zinc ABC transporter substrate-binding protein [K11707]
  JNX03_15055: metal ABC transporter permease [K11708]
  JNX03_15060: metal ABC transporter permease [K11709]
  JNX03_15050: metal ABC transporter ATP-binding protein [K11710; EC 7.2.2.5]
  JNX03_11630: biotin transporter BioY [K03523]
  JNX03_11635: energy-coupling factor transporter transmembrane protein EcfT [K16783]
  JNX03_11640: ABC transporter ATP-binding protein [K16784; EC 7.6.2.-]
  JNX03_08980: capsule biosynthesis protein [K10107]
  JNX03_13720: capsule biosynthesis protein [K10107]
  JNX03_13715: ABC transporter permease [K09688]
  JNX03_08975: ATP-binding cassette domain-containing protein [K09689; EC 7.6.2.12]
  JNX03_07680: lipoprotein-releasing ABC transporter permease subunit [K09808]
  JNX03_07675: ABC transporter ATP-binding protein [K09810; EC 7.6.2.-]
  ccmD (JNX03_01980): heme exporter protein CcmD [K02196]
  JNX03_01975: heme ABC transporter permease [K02195]
  ccmB (JNX03_01970): heme exporter protein CcmB [K02194]
  ccmA (JNX03_01965): heme ABC exporter ATP-binding protein CcmA [K02193; EC 7.6.2.5]
  lptF (JNX03_05350): LPS export ABC transporter permease LptF [K07091]
  lptG (JNX03_05355): LPS export ABC transporter permease LptG [K11720]
  lptB (JNX03_13120): LPS export ABC transporter ATP-binding protein [K06861; EC 7.5.2.5]
  JNX03_01085: ABC transporter permease [K19341]
  JNX03_01080: ABC transporter ATP-binding protein [K19340]
  JNX03_17965: cell division protein FtsX [K09811]
  JNX03_17960: ATP-binding cassette domain-containing protein [K09812]
  JNX03_00870: ABC transporter ATP-binding protein [K11085; EC 7.5.2.6]
  JNX03_20520: ABC transporter ATP-binding protein [K11085; EC 7.5.2.6]
  JNX03_01900: ABC transporter ATP-binding protein/permease [K24821]
  JNX03_13335: ABC transporter ATP-binding protein [K18893]
  JNX03_12140: type I secretion system permease/ATPase [K12536]
  JNX03_20545: type I secretion system permease/ATPase [K12536]

Compounds on the reference map, across all species
Orthophosphate; L-Glutamate; D-Glucose; Heme; Manganese; Glycine; Zinc cation; L-Alanine; L-Lysine; L-Aspartate; Glutathione; Sulfate; L-Arginine; L-Glutamine; L-Serine; Copper; L-Ornithine; L-Phenylalanine; Urea; Nitrite; Sucrose; sn-Glycerol 3-phosphate; D-Fructose; Oligopeptide; Dipeptide; Choline; Glycerol; Biotin; D-Ribose; L-Leucine; Putrescine; L-Histidine; myo-Inositol; N-Acetyl-D-glucosamine; L-Proline; L-Amino acid; D-Mannose; Cobalt ion; D-Xylose; L-Valine; Cellobiose; L-Threonine; Maltose; Adenosine; Lactose; Nitrate; Taurine; Riboflavin; L-Arabinose; HCO3-; Nickel; Inosine; Uridine; Spermidine; Thiosulfate; Deoxyguanosine; D-Galacturonate; Lipopolysaccharide; Thiamine; Xylitol; Guanosine; Mannitol; L-Isoleucine; 5-Aminolevulinate; Pectate; Cytidine; Carnitine; L-Cystine; Raffinose; Erythritol; Deoxyuridine; Deoxyadenosine; Betaine; D-Sorbitol; D-Methionine; Phospholipid; Deoxycytidine; Choline sulfate; Cyclomaltodextrin; alpha,alpha-Trehalose; Orthophosphoric monoester; Hydroxyproline; Inositol 1-phosphate; 4-Trimethylammoniobutanoate; 4-Amino-5-hydroxymethyl-2-methylpyrimidine; Sodium cation; Cyanate; D-Allose; Phthalate; Xylobiose; Bacitracin; Chitobiose; Nopaline; D-Rhamnose; Xanthosine; Lipoprotein; Maltotriose; Maltodextrin; Oleandomycin; Isomaltotriose; Digalacturonate; 2-Aminoethylphosphonate; Galactose oligosaccharide; Methyl beta-D-galactoside; (E)-4-(Trimethylammonio)but-2-enoate; Octopine; Ciprofloxacin; Melibiose; Deoxyinosine; Vitamin B12; Fe(III)hydroxamate; Fe(III)dicitrate; Fe-enterobactin; Molybdate; Norfloxacin; Capsular polysaccharide; Lipo-oligosaccharide; Teichoic acid; Hemine; Sparfloxacin; Moxifloxacin; Polymyxin B; Colistin sulfate; Fe2+; Fe3+; Alkanesulfonate; Coelichelin; AI-2; Mannopine; Nickel(2+); N-Formyl-4-amino-5-aminomethyl-2-methylpyrimidine; alpha-1,5-L-Arabinobiose; alpha-1,5-L-Arabinotriose; alpha-1,5-L-Arabinotetraose; Aldotetraouronic acid; Tungstate; D-Galactofuranose; S-Methyl-L-cysteine; Maltotetraose
